Organism: Sulfurisphaera ohwakuensis. Proteins placed by automatic annotation (unreviewed entries).

Sub-pathway: L-homocysteine from S-adenosyl-L-homocysteine
Step 1 of 1: adenosylhomocysteinase (EC 3.13.2.1). Genes: ahcY (D1869_01310, A0A650CDV6)
  S-adenosyl-L-homocysteine + H2O = L-homocysteine + adenosine [RHEA:21708]

Pathway: L-homocysteine biosynthesis (amino-acid biosynthesis) in Sulfurisphaera ohwakuensis.
